One subsystem of AGORA2 Serratia fonticola GS2, a genome-scale metabolic model of Serratia fonticola GS2, version 2.01: 23 reactions and 21 genes.

1. Carbamoyl-Phosphate Synthase (Glutamine-Hydrolysing), EC 6.3.5.5
   2 ATP + L-glutamine + H2O + Bicarbonate -> 2 ADP + Carbamoyl phosphate + L-glutamate + 2 H+ + phosphate  (cytosol)
   Genes: Serratia_fonticola_GS2__.RAST.CDS.1516 and Serratia_fonticola_GS2__.RAST.CDS.1517

2. aspartate carbamoyltransferase, EC 2.1.3.2
   L-aspartate + Carbamoyl phosphate -> N-Carbamoyl-L-aspartate + H+ + phosphate  (cytosol)
   Genes: Serratia_fonticola_GS2__.RAST.CDS.1277 or Serratia_fonticola_GS2__.RAST.CDS.1276

3. Dihydroorotase, EC 3.5.2.3
   (S)-dihydroorotate + H2O <-> N-Carbamoyl-L-aspartate + H+  (cytosol)
   Genes: Serratia_fonticola_GS2__.RAST.CDS.3020

4. CTP Synthase (Glutamine), EC 6.3.4.2
   ATP + L-glutamine + H2O + UTP -> ADP + CTP + L-glutamate + 2 H+ + phosphate  (cytosol)
   Genes: Serratia_fonticola_GS2__.RAST.CDS.137 or Serratia_fonticola_GS2__.RAST.CDS.5783 or Serratia_fonticola_GS2__.RAST.CDS.1633

5. dihydoorotic acid dehydrogenase (quinone8), EC 1.3.5.2
   (S)-dihydroorotate + Ubiquinone-8 -> Orotate + Ubiquinol-8  (cytosol)
   Genes: Serratia_fonticola_GS2__.RAST.CDS.2769

6. Orotidine-5-phosphate pyrophosphate phosphoribosyltransferase, EC 2.4.2.10
   Orotate + 5-Phospho-alpha-D-ribose 1-diphosphate -> Orotidine 5-phosphate + Diphosphate  (cytosol)
   Genes: Serratia_fonticola_GS2__.RAST.CDS.710

7. Orotidine-5-Phosphate Decarboxylase, EC 4.1.1.23
   H+ + Orotidine 5-phosphate -> CO2 + UMP  (cytosol)
   Genes: Serratia_fonticola_GS2__.RAST.CDS.3696

8. dihydroorotic acid (menaquinone-8), EC 1.3.5.2
   (S)-dihydroorotate + Menaquinone 8 -> Menaquinol 8 + Orotate  (cytosol)
   Genes: Serratia_fonticola_GS2__.RAST.CDS.2769

9. Uridine Kinase (ATP:Uridine), EC 2.7.1.213, 2.7.1.48
   ATP + Uridine -> ADP + H+ + UMP  (cytosol)
   Genes: Serratia_fonticola_GS2__.RAST.CDS.2589

10. cytidine kinase (dCTP:Cytidine), EC 2.7.1.48
   Cytidine + dCTP -> CMP + dCDP + H+  (cytosol)
   Genes: Serratia_fonticola_GS2__.RAST.CDS.2589

11. cytidine kinase (dUTP:Cytidine), EC 2.7.1.48
   Cytidine + dUTP -> CMP + dUDP + H+  (cytosol)
   Genes: Serratia_fonticola_GS2__.RAST.CDS.2589

12. cytidine kinase (dATP:Cytidine), EC 2.7.1.48
   Cytidine + dATP -> CMP + dADP + H+  (cytosol)
   Genes: Serratia_fonticola_GS2__.RAST.CDS.2589

13. cytidine kinase (dGTP:Cytidine), EC 2.7.1.48
   Cytidine + dGTP -> CMP + dGDP + H+  (cytosol)
   Genes: Serratia_fonticola_GS2__.RAST.CDS.2589

14. cytidine kinase (dTTP:Cytidine), EC 2.7.1.48
   Cytidine + dTTP -> CMP + dTDP + H+  (cytosol)
   Genes: Serratia_fonticola_GS2__.RAST.CDS.2589

15. uridine kinase (GTP:Uridine), EC 2.7.1.48
   GTP + Uridine -> GDP + H+ + UMP  (cytosol)
   Genes: Serratia_fonticola_GS2__.RAST.CDS.2589

16. uridine kinase (ITP:Uridine), EC 2.7.1.48
   ITP(3-) + Uridine -> H+ + IDP(3-) + UMP  (cytosol)
   Genes: Serratia_fonticola_GS2__.RAST.CDS.2589

17. uridine kinase (UTP:Uridine), EC 2.7.1.48
   Uridine + UTP -> H+ + UDP + UMP  (cytosol)
   Genes: Serratia_fonticola_GS2__.RAST.CDS.2589

18. uridine kinase (dCTP:Uridine), EC 2.7.1.48
   dCTP + Uridine -> dCDP + H+ + UMP  (cytosol)
   Genes: Serratia_fonticola_GS2__.RAST.CDS.2589

19. uridine kinase (dUTP:Uridine), EC 2.7.1.48
   dUTP + Uridine -> dUDP + H+ + UMP  (cytosol)
   Genes: Serratia_fonticola_GS2__.RAST.CDS.2589

20. uridine kinase (dATP:Uridine), EC 2.7.1.48
   dATP + Uridine -> dADP + H+ + UMP  (cytosol)
   Genes: Serratia_fonticola_GS2__.RAST.CDS.2589

21. uridine kinase (dGTP:Uridine), EC 2.7.1.48
   dGTP + Uridine -> dGDP + H+ + UMP  (cytosol)
   Genes: Serratia_fonticola_GS2__.RAST.CDS.2589

22. uridine kinase (dTTP:Uridine), EC 2.7.1.48
   dTTP + Uridine -> dTDP + H+ + UMP  (cytosol)
   Genes: Serratia_fonticola_GS2__.RAST.CDS.2589

23. yUMP synthetase, EC 4.2.1.70
   alpha-D-Ribose 5-phosphate + uracil <-> H2O + Pseudouridine 5-phosphate  (cytosol)
   Genes: (Serratia_fonticola_GS2__.RAST.CDS.4568 and Serratia_fonticola_GS2__.RAST.CDS.1224) or (Serratia_fonticola_GS2__.RAST.CDS.3022 and Serratia_fonticola_GS2__.RAST.CDS.3724 and Serratia_fonticola_GS2__.RAST.CDS.1805 and Serratia_fonticola_GS2__.RAST.CDS.4374 and (Serratia_fonticola_GS2__.RAST.CDS.1535 or Serratia_fonticola_GS2__.RAST.CDS.3497) and Serratia_fonticola_GS2__.RAST.CDS.3090)

Genes: Serratia_fonticola_GS2__.RAST.CDS.1277, Serratia_fonticola_GS2__.RAST.CDS.1276, Serratia_fonticola_GS2__.RAST.CDS.1516, Serratia_fonticola_GS2__.RAST.CDS.1517, Serratia_fonticola_GS2__.RAST.CDS.137, Serratia_fonticola_GS2__.RAST.CDS.5783, Serratia_fonticola_GS2__.RAST.CDS.1633, Serratia_fonticola_GS2__.RAST.CDS.2769, Serratia_fonticola_GS2__.RAST.CDS.3020, Serratia_fonticola_GS2__.RAST.CDS.3696, Serratia_fonticola_GS2__.RAST.CDS.710, Serratia_fonticola_GS2__.RAST.CDS.2589, Serratia_fonticola_GS2__.RAST.CDS.4568, Serratia_fonticola_GS2__.RAST.CDS.1224, Serratia_fonticola_GS2__.RAST.CDS.3022, Serratia_fonticola_GS2__.RAST.CDS.3724, Serratia_fonticola_GS2__.RAST.CDS.1805, Serratia_fonticola_GS2__.RAST.CDS.4374, Serratia_fonticola_GS2__.RAST.CDS.1535, Serratia_fonticola_GS2__.RAST.CDS.3497, Serratia_fonticola_GS2__.RAST.CDS.3090

Subsystem: Pyrimidine synthesis